# Non-homologous end-joining - Stenotrophomonas geniculata
KEGG pathway sgen03450
Organism: Stenotrophomonas geniculata (Prokaryotes > Bacteria > other Gammaproteobacteria > Stenotrophomonas)
The steps and any description are KEGG's general ones. This genome's genes are matched to them by orthology.
Class: Genetic Information Processing > Replication and repair

Genes
  RKE57_21270: Ku protein [K10979]
  ligD (RKE57_21275): DNA ligase [K01971; EC 6.5.1.1]
